A KEGG organism pathway
Organism: Haloarcula marismortui ATCC 33800 (Prokaryotes > Archaea > Methanobacteriota > Haloarcula)
Projected from a reference pathway through KEGG orthologs, so not all of it need apply to this organism.

[Reactions]
1D-myo-Inositol 3-phosphate => myo-Inositol. 1D-myo-Inositol 3-phosphate + H2O <=> myo-Inositol + Orthophosphate (R01187, EC 3.1.3.25). Catalysed by myo-inositol-1(or 4)-monophosphatase: KDQ40_05300.
Inositol 1-phosphate => myo-Inositol. Inositol 1-phosphate + H2O <=> myo-Inositol + Orthophosphate (R01185, EC 3.1.3.25). Catalysed by myo-inositol-1(or 4)-monophosphatase: KDQ40_05300.
Glycerone phosphate => D-Glyceraldehyde 3-phosphate. D-Glyceraldehyde 3-phosphate <=> Glycerone phosphate (R01015, EC 5.3.1.1). Catalysed by triosephosphate isomerase (TIM): tpiA (KDQ40_07950).
myo-Inositol 4-phosphate => myo-Inositol. myo-Inositol 4-phosphate + H2O <=> myo-Inositol + Orthophosphate (R01186, EC 3.1.3.25). Catalysed by myo-inositol-1(or 4)-monophosphatase: KDQ40_05300.

Name of this pathway: Inositol phosphate metabolism - Haloarcula marismortui ATCC 33800
KEGG pathway hsin00562
Class: Metabolism > Carbohydrate metabolism
